Organism: Luteimicrobium xylanilyticum. Proteins placed by automatic annotation (unreviewed entries).

Sub-pathway: UMP from uracil
Step 1 of 1: uracil phosphoribosyltransferase (EC 2.4.2.9). Genes: uprT (KDY119_00392, A0A5P9Q750)
  UMP + diphosphate = 5-phospho-alpha-D-ribose 1-diphosphate + uracil [RHEA:13017]

Pathway: UMP biosynthesis via salvage pathway (pyrimidine metabolism) in Luteimicrobium xylanilyticum.
